HSP81-3
Organism: Arabidopsis thaliana

Receptors in cell-cell communication lists:
1. ANX1 (Receptor-like protein kinase ANXUR1): listed by PlantPhoneDB; from orthologs
2. ANX2 (Receptor-like protein kinase ANXUR2): listed by PlantPhoneDB; from orthologs
3. AT1G16260: listed by PlantPhoneDB; from orthologs
4. AT1G17910: listed by PlantPhoneDB; from orthologs
5. AT1G19390: listed by PlantPhoneDB; from orthologs
6. AT1G25390: listed by PlantPhoneDB; from orthologs
7. AT1G69730: listed by PlantPhoneDB; from orthologs
8. AT1G69910: listed by PlantPhoneDB; from orthologs
9. AT2G21480: listed by PlantPhoneDB; from orthologs
10. AT2G23200: listed by PlantPhoneDB; from orthologs
11. AT2G23450: listed by PlantPhoneDB; from orthologs
12. AT2G39360: listed by PlantPhoneDB; from orthologs
13. AT3G25490: listed by PlantPhoneDB; from orthologs
14. AT3G53840: listed by PlantPhoneDB; from orthologs
15. AT4G31100: listed by PlantPhoneDB; from orthologs
16. AT4G31110: listed by PlantPhoneDB; from orthologs
17. AT4G39110: listed by PlantPhoneDB; from orthologs
18. AT5G02070: listed by PlantPhoneDB; from orthologs
19. AT5G24010: listed by PlantPhoneDB; from orthologs
20. AT5G38990: listed by PlantPhoneDB; from orthologs
21. AT5G39000: listed by PlantPhoneDB; from orthologs
22. AT5G39020: listed by PlantPhoneDB; from orthologs
23. AT5G39030: listed by PlantPhoneDB; from orthologs
24. AT5G61350: listed by PlantPhoneDB; from orthologs
25. AT5G66790: listed by PlantPhoneDB; from orthologs
26. FER (Receptor-like protein kinase FERONIA): listed by PlantPhoneDB; from orthologs
27. HERK1 (Receptor-like protein kinase HERK 1): listed by PlantPhoneDB; from orthologs
28. HERK2: listed by PlantPhoneDB; from orthologs
29. RFO1: listed by PlantPhoneDB; from orthologs
30. THE1 (Receptor-like protein kinase THESEUS 1): listed by PlantPhoneDB; from orthologs
31. WAK1 (Wall-associated receptor kinase 1): listed by PlantPhoneDB; from orthologs
32. WAK2 (Wall-associated receptor kinase 2): listed by PlantPhoneDB; from orthologs
33. WAK3 (Wall-associated receptor kinase 3): listed by PlantPhoneDB; from orthologs
34. WAK4 (Wall-associated receptor kinase 4): listed by PlantPhoneDB; from orthologs
35. WAK5 (Wall-associated receptor kinase 5): listed by PlantPhoneDB; from orthologs
36. WAKL1 (Wall-associated receptor kinase-like 1): listed by PlantPhoneDB; from orthologs
37. WAKL10 (Wall-associated receptor kinase-like 10): listed by PlantPhoneDB; from orthologs
38. WAKL2 (Wall-associated receptor kinase-like 2): listed by PlantPhoneDB; from orthologs
39. WAKL3 (Wall-associated receptor kinase-like 3): listed by PlantPhoneDB; from orthologs
40. WAKL4 (Wall-associated receptor kinase-like 4): listed by PlantPhoneDB; from orthologs
41. WAKL5 (Wall-associated receptor kinase-like 5): listed by PlantPhoneDB; from orthologs
42. WAKL6 (Wall-associated receptor kinase-like 6): listed by PlantPhoneDB; from orthologs